Pentose and glucuronate interconversions - Streptococcus sp. NPS 308
KEGG pathway strn00040
Organism: Streptococcus sp. NPS 308 (Prokaryotes > Bacteria > Bacilli > Streptococcus)
Projected from a reference pathway through KEGG orthologs, so not all of it need apply to this organism.
Class: Metabolism > Carbohydrate metabolism

[Reactions]
- D-Glucose 1-phosphate => UDP-glucose. UTP + D-Glucose 1-phosphate <=> Diphosphate + UDP-glucose (R00289, EC 2.7.7.9). Catalysed by UTP--glucose-1-phosphate uridylyltransferase: gtaB (SNAG_0200).
- D-Ribulose 5-phosphate <=> D-Xylulose 5-phosphate (R01529, EC 5.1.3.1). Catalysed by ribulose-phosphate 3-epimerase: rpe (SNAG_0313).
- D-Ribitol 5-phosphate <=> D-Ribulose 5-phosphate. D-Ribitol 5-phosphate + NADP+ <=> D-Ribulose 5-phosphate + NADPH + H+ (R01525, EC 1.1.1.405). Catalysed by ribitol-5-phosphate 2-dehydrogenase (NADP+): yjjN (SNAG_1096).
- D-Ribitol 5-phosphate <=> CDP-ribitol. CTP + D-Ribitol 5-phosphate <=> Diphosphate + CDP-ribitol (R02921, EC 2.7.7.40). Catalysed by D-ribitol-5-phosphate cytidylyltransferase: ispD2 (SNAG_1097).
